One subsystem of EMBL GEMs Paenibacillus oryzae 1DrF 4, a genome-scale metabolic model of Paenibacillus oryzae 1DrF 4: 95 reactions and 84 genes.
The model file names no subsystems; reactions are grouped by the subsystem or pathway that their identifiers have in BiGG, VMH, KEGG or MetaCyc, so a group may be only a fragment of its pathway.

1. S-Propane-1,2-diol facilitated transport
   (S)-Propane-1,2-diol [extracellular space] ⇌ (S)-Propane-1,2-diol [cytosol]

2. Lacaldehyde reductase (S-propane-1,2-diol forming), EC 1.1.1.77
   H+ + L-Lactaldehyde + NADH ⇌ (S)-Propane-1,2-diol + NAD+  (cytosol)
   Genes: WP_068687092.1

3. 2-dehydro-D-gluconate reductase (NADH)
   H+ + NADH + 2-Dehydro-D-gluconate → D-Gluconate + NAD+  (cytosol)
   Genes: WP_068680901.1

4. 5-dehydro-D-gluconate reductase, EC 1.1.1.69
   5-Dehydro-D-gluconate + H+ + NADPH ⇌ D-Gluconate + NADP+  (cytosol)
   Genes: WP_068686474.1

5. Gluconokinase, EC 2.7.1.12
   ATP + D-Gluconate → 6-Phospho-D-gluconate + ADP + H+  (cytosol)
   Genes: WP_068686642.1

6. 2-dehydro-D-gluconate reductase (NADPH), EC 1.1.1.215
   H+ + NADPH + 2-Dehydro-D-gluconate → D-Gluconate + NADP+  (cytosol)
   Genes: WP_068680901.1

7. 2hh24dd hydratase
   H2O + 2-Hydroxyhepta-2-4-dienedioate → 2,4-Dihydroxyhept-2-enedioate  (cytosol)
   Genes: WP_068687060.1

8. 2,4-dihydroxyhept-2-ene-1,7-dioic acid aldolase, EC 4.1.2.52
   2,4-Dihydroxyhept-2-enedioate → Pyruvate + Succinic semialdehyde  (cytosol)

9. Alcohol dehydrogenase (methanol), EC 1.1.1.244
   Methanol + NAD+ ⇌ Formaldehyde + H+ + NADH  (cytosol)

10. Alcohol dehydrogenase (glycerol), EC 1.1.1.72
   D-Glyceraldehyde + H+ + NADH ⇌ Glycerol + NAD+  (cytosol)

11. Glycerol dehydrogenase, EC 1.1.1.6
   Glycerol + NAD+ → Dihydroxyacetone + H+ + NADH  (cytosol)
   Genes: WP_068687006.1

12. Glycerol kinase, EC 2.7.1.30
   ATP + Glycerol → ADP + Glycerol 3-phosphate + H+  (cytosol)
   Genes: WP_068686433.1

13. Aldehyde dehydrogenase (butanal, NAD)
   Butanal + H2O + NAD+ → Butyrate (n-C4:0) + 2 H+ + NADH  (cytosol)
   Genes: WP_068687087.1

14. Allantoate amidohydrolase, EC 3.5.3.9
   Allantoate + 2 H+ + 2 H2O → CO2 + 2 Ammonium + (-)-Ureidoglycolate  (cytosol)
   Genes: WP_068680299.1

15. Altronate hydrolase, EC 4.2.1.7
   D-Altronate → 2-Dehydro-3-deoxy-D-gluconate + H2O  (cytosol)
   Genes: WP_068686470.1

16. 2-dehydro-3-deoxygluconokinase, EC 2.7.1.45
   2-Dehydro-3-deoxy-D-gluconate + ATP → 2-Dehydro-3-deoxy-D-gluconate 6-phosphate + ADP + H+  (cytosol)
   Genes: WP_082967179.1 or WP_082967443.1

17. N-acetyl-D-mannosamine kinase, EC 2.7.1.60
   N-Acetyl-D-mannosamine + ATP → N-Acetyl-D-mannosamine 6-phosphate + ADP + H+  (cytosol)
   Genes: WP_068678883.1

18. N-acetylmannosamine 6-phosphate epimerase, EC 5.1.3.9
   N-Acetyl-D-mannosamine 6-phosphate ⇌ N-Acetyl-D-glucosamine 6-phosphate  (cytosol)

19. N-acetylglucosamine-6-phosphate deacetylase, EC 3.5.1.25
   N-Acetyl-D-glucosamine 6-phosphate + H2O → Acetate + D-Glucosamine 6-phosphate  (cytosol)
   Genes: WP_068679122.1

20. Glucosamine-6-phosphate deaminase, EC 3.5.99.6
   D-Glucosamine 6-phosphate + H2O → D-Fructose 6-phosphate + Ammonium  (cytosol)
   Genes: WP_068679120.1

21. Mannitol-1-phosphate 5-dehydrogenase, EC 1.1.1.17
   D-Mannitol 1-phosphate + NAD+ ⇌ D-Fructose 6-phosphate + H+ + NADH  (cytosol)
   Genes: WP_068687183.1

22. Mannose-6-phosphate isomerase, EC 5.3.1.8
   D-Mannose 6-phosphate ⇌ D-Fructose 6-phosphate  (cytosol)
   Genes: WP_068682068.1

23. Sorbitol-6-phosphate dehydrogenase, EC 1.1.1.140
   NAD+ + D-Sorbitol 6-phosphate ⇌ D-Fructose 6-phosphate + H+ + NADH  (cytosol)
   Genes: WP_068680698.1

24. L-fucose isomerase, EC 5.3.1.3
   D Arabinose ⇌ D-Ribulose  (cytosol)
   Genes: WP_068683720.1

25. L-arabinose isomerase, EC 5.3.1.4
   L-Arabinose ⇌ L-Ribulose  (cytosol)
   Genes: WP_068679727.1

26. L-ribulokinase (L-ribulose), EC 2.7.1.16
   ATP + L-Ribulose → ADP + H+ + L-Ribulose 5-phosphate  (cytosol)
   Genes: WP_068679731.1

27. L-ribulose-phosphate 4-epimerase, EC 5.1.3.4
   L-Ribulose 5-phosphate ⇌ D-Xylulose 5-phosphate  (cytosol)
   Genes: WP_068679729.1

28. 3,5-cyclic-nucleotide phosphodiesterase
   H2O + Cyclic diguanosine monophosphate → H+ + 5-Phosphoguanylyl(3->5)guanosine  (cytosol)
   Genes: WP_068679758.1 or WP_068681941.1 or WP_068682106.1 or WP_068682242.1 or WP_068683743.1 or WP_068685807.1 or WP_068687386.1 or WP_082967343.1 or WP_082967483.1 or WP_082967736.1

29. Cytidine hydrolase, EC 3.2.2.8
   Cytidine + H2O → Cytosine + D-Ribose  (cytosol)
   Genes: WP_068684670.1

30. Ribokinase, EC 2.7.1.15
   ATP + D-Ribose → ADP + H+ + Alpha-D-Ribose 5-phosphate  (cytosol)
   Genes: WP_068686061.1 or WP_082967446.1

31. Phosphopentomutase, EC 5.4.2, 5.4.2.2, 5.4.2.7
   Alpha-D-Ribose 1-phosphate ⇌ Alpha-D-Ribose 5-phosphate  (cytosol)
   Genes: WP_068686580.1

32. Deoxyribokinase, EC 2.7.1.15
   ATP + Deoxyribose → 2-Deoxy-D-ribose 5-phosphate + ADP + H+  (cytosol)
   Genes: WP_068686061.1

33. Deoxyribose-phosphate aldolase, EC 4.1.2.4
   2-Deoxy-D-ribose 5-phosphate → Acetaldehyde + Glyceraldehyde 3-phosphate  (cytosol)
   Genes: WP_082967735.1

34. Aldehyde dehydrogenase (acetaldehyde, NAD), EC 1.2.1.5
   Acetaldehyde + H2O + NAD+ → Acetate + 2 H+ + NADH  (cytosol)
   Genes: WP_068681463.1 or WP_068687087.1

35. Tagatose-bisphosphate aldolase, EC 4.1.2.40
   D-Tagatose 1,6-biphosphate ⇌ Dihydroxyacetone phosphate + Glyceraldehyde 3-phosphate  (cytosol)

36. Alkaline phosphatase, EC 3.1.3.2
   Dihydroxyacetone phosphate + H2O → Dihydroxyacetone + Phosphate  (cytosol)
   Genes: WP_082967628.1

37. Rhamnulose-1-phosphate aldolase, EC 4.1.2.19
   L-Rhamnulose 1-phosphate ⇌ Dihydroxyacetone phosphate + L-Lactaldehyde  (cytosol)

38. Lactaldehyde dehydrogenase, EC 1.2.1.22
   H2O + L-Lactaldehyde + NAD+ → 2 H+ + L-Lactate + NADH  (cytosol)
   Genes: WP_068687087.1

39. Phosphopentomutase 2 (deoxyribose), EC 5.4.2.7
   2-Deoxy-D-ribose 1-phosphate ⇌ 2-Deoxy-D-ribose 5-phosphate  (cytosol)
   Genes: WP_068686580.1

40. Fatty acid oxidation (Butanoyl-CoA )
   Butanoyl-CoA + FAD + H2O + NAD+ → Acetoacetyl-CoA + FADH2 + H+ + NADH  (cytosol)

41. Beta-fructofuranosidase, EC 3.2.1.26
   H2O + Sucrose 6-phosphate → D-Fructose + D-Glucose 6-phosphate  (cytosol)
   Genes: WP_068682963.1

42. Hexokinase (D-fructose:ATP), EC 2.7.1.4
   ATP + D-Fructose → ADP + D-Fructose 6-phosphate + H+  (cytosol)
   Genes: WP_068683151.1 or WP_068683479.1 or WP_068686071.1

43. Xylose isomerase, EC 5.3.1.5
   D-Glucose ⇌ D-Fructose  (cytosol)
   Genes: WP_068684839.1

44. Phosphoglucomutase, EC 5.4.2.5
   D-Glucose 1-phosphate ⇌ D-Glucose 6-phosphate  (cytosol)
   Genes: WP_068679590.1 or WP_068680562.1 or WP_082967166.1

45. Fructose-1-phosphate kinase, EC 2.7.1.56
   ATP + D-Fructose 1-phosphate → ADP + D-Fructose 1,6-bisphosphate + H+  (cytosol)
   Genes: WP_068680575.1

46. A-galactosidase (melibiose), EC 3.2.1.22
   H2O + Melibiose → D-Galactose + D-Glucose  (cytosol)
   Genes: WP_068680681.1 or WP_068683678.1 or WP_068686522.1 or WP_082967351.1

47. Galactokinase, EC 2.7.1.6
   ATP + D-Galactose ⇌ ADP + Alpha-D-Galactose 1-phosphate + H+  (cytosol)
   Genes: WP_068679790.1

48. UDPglucose--hexose-1-phosphate uridylyltransferase, EC 2.7.7.12
   Alpha-D-Galactose 1-phosphate + UDPglucose ⇌ D-Glucose 1-phosphate + UDPgalactose  (cytosol)

49. Maltodextrin phosphorylase (maltopentaose), EC 2.4.1.1
   Maltopentaose + Phosphate ⇌ D-Glucose 1-phosphate + Maltotetraose  (cytosol)

50. Maltodextrin phosphorylase (maltohexaose), EC 2.4.1.1
   Maltohexaose + Phosphate ⇌ D-Glucose 1-phosphate + Maltopentaose  (cytosol)

51. Maltodextrin phosphorylase (maltoheptaose), EC 2.4.1.1
   Maltoheptaose + Phosphate ⇌ D-Glucose 1-phosphate + Maltohexaose  (cytosol)

52. Maltodextrin glucosidase (maltohexaose), EC 3.2.1.20
   H2O + Maltohexaose → D-Glucose + Maltopentaose  (cytosol)
   Genes: WP_082967351.1 or WP_082967707.1

53. Maltodextrin glucosidase (maltopentaose), EC 3.2.1.74
   H2O + Maltopentaose → D-Glucose + Maltotetraose  (cytosol)
   Genes: WP_082967351.1 or WP_082967707.1

54. Maltodextrin glucosidase (maltotetraose)
   H2O + Maltotetraose → D-Glucose + Maltotriose  (cytosol)
   Genes: WP_082967351.1 or WP_082967707.1

55. Maltodextrin glucosidase (maltotriose), EC 3.2.1.20
   H2O + Maltotriose → D-Glucose + Maltose  (cytosol)
   Genes: WP_082967351.1 or WP_082967707.1

56. UDPglucose 4-epimerase, EC 5.1.3.2
   UDPglucose ⇌ UDPgalactose  (cytosol)
   Genes: WP_068679223.1 or WP_068679788.1 or WP_068680191.1 or WP_068686806.1

57. Galactitol-1-phosphate dehydrogenase, EC 1.1.1.251, 1.1.1.
   Galactitol 1-phosphate + NAD+ ⇌ H+ + NADH + D-Tagatose 6-phosphate  (cytosol)

58. Phosphofructokinase, EC 2.7.1.56
   ATP + D-Tagatose 6-phosphate → ADP + H+ + D-Tagatose 1,6-biphosphate  (cytosol)
   Genes: WP_068680575.1 or WP_068680788.1

59. Glucuronate isomerase (D-glucuronate), EC 5.3.1.12
   D-Glucuronate ⇌ D-Fructuronate  (cytosol)
   Genes: WP_068680849.1

60. Mannonate oxidoreductase, EC 1.1.1.57
   D-Mannonate + NAD+ ⇌ D-Fructuronate + H+ + NADH  (cytosol)

61. Glucuronate isomerase (D-galacturonate), EC 5.3.1.12
   D-Galacturonate ⇌ D-Tagaturonate  (cytosol)
   Genes: WP_068680849.1

62. Tagaturonate reductase, EC 1.1.1.58
   D-Altronate + NAD+ ⇌ H+ + NADH + D-Tagaturonate  (cytosol)
   Genes: WP_068686471.1

63. Hydroxypyruvate reductase (NADH), EC 1.1.1.81
   H+ + Hydroxypyruvate + NADH → (R)-Glycerate + NAD+  (cytosol)
   Genes: WP_068680901.1 or WP_068686905.1

64. Hydroxypyruvate reductase (NADPH), EC 1.1.1.81
   H+ + Hydroxypyruvate + NADPH → (R)-Glycerate + NADP+  (cytosol)
   Genes: WP_068680901.1

65. L-idonate 5-dehydrogenase, EC 1.1.1.366
   5-Dehydro-D-gluconate + H+ + NADH ⇌ L-Idonate + NAD+  (cytosol)

66. Ketoinositol reductase
   Myo-Inositol + NADP+ ⇌ H+ + NADPH + 2-Inosose  (cytosol)
   Genes: WP_068678533.1 or WP_068680844.1

67. B-galactosidase, EC 3.2.1.23
   H2O + Lactose → D-Galactose + D-Glucose  (cytosol)
   Genes: WP_068682434.1 or WP_068685651.1 or WP_068685754.1 or WP_082967337.1

68. B-galactosidase, EC 3.2.1.23
   H2O + Lactose → D-Galactose + D-Glucose  (periplasm)
   Genes: WP_082967337.1

69. 2-methylcitrate dehydratase, EC 4.2.1.79
   2-Methylcitrate → Cis-2-Methylaconitate + H2O  (cytosol)

70. 2-methylisocitrate dehydratase, EC 4.2.1.99
   Cis-2-Methylaconitate + H2O ⇌ Methylisocitrate  (cytosol)
   Genes: WP_068682828.1

71. Maltodextrin glucosidase (maltoheptaose), EC 3.2.1.20
   H2O + Maltoheptaose → D-Glucose + Maltohexaose  (cytosol)
   Genes: WP_082967351.1 or WP_082967707.1

72. D-mannonate hydrolyase, EC 4.2.1.8
   D-Mannonate → 2-Dehydro-3-deoxy-D-gluconate + H2O  (cytosol)
   Genes: WP_068686473.1

73. 2-oxopent-4-enoate hydratase, EC 4.2.1.80
   H2O + 2-Oxopent-4-enoate → 4-Hydroxy-2-oxopentanoate  (cytosol)

74. 4-hydroxy-2-oxopentanoate aldolase, EC 4.1.3.39
   4-Hydroxy-2-oxopentanoate → Acetaldehyde + Pyruvate  (cytosol)
   Genes: WP_068686755.1

75. Phosphoglycolate phosphatase, EC 3.1.3.18
   2-Phosphoglycolate + H2O → Glycolate + Phosphate  (cytosol)
   Genes: WP_068678885.1 or WP_068686826.1 or WP_068687182.1 or WP_082967166.1

76. Glycolate oxidase
   2-Demethylmenaquinone 8 + Glycolate → 2-Demethylmenaquinol 8 + Glyoxylate  (cytosol)

77. Phosphomannomutase, EC 5.4.2.8
   D-Mannose 1-phosphate ⇌ D-Mannose 6-phosphate  (cytosol)
   Genes: WP_068686037.1

78. Mannose 6-phosphate phosphatase
   H2O + D-Mannose 6-phosphate → D-Mannose + Phosphate  (cytosol)
   Genes: WP_082967283.1

79. Hexokinase (D-mannose:ATP), EC 2.7.1.7
   ATP + D-Mannose → ADP + H+ + D-Mannose 6-phosphate  (cytosol)

80. Pyruvate synthase
   2-Oxobutanoate + CoA + Ferredoxin (oxidized form 4:2) ⇌ CO2 + H+ + Propanoyl-CoA + Ferredoxin (reduced form 4:2)  (cytosol)

81. 4-methyl-2-oxopentaoate dehydrogenase (ferredoxin)
   4-Methyl-2-oxopentanoate + CoA + Ferredoxin (oxidized form 4:2) ⇌ CO2 + H+ + Isovaleryl-CoA + Ferredoxin (reduced form 4:2)  (cytosol)

82. Phosphate acetyltransferase, EC 2.3.1.8
   Phosphate + Propanoyl-CoA → CoA + Propanoyl phosphate  (cytosol)

83. Propionate kinase, EC 2.7.2.15
   ADP + Propanoyl phosphate ⇌ ATP + Propionate (n-C3:0)  (cytosol)
   Genes: WP_068683812.1

84. L-rhamnose isomerase, EC 5.3.1.14
   L-Rhamnose ⇌ L-Rhamnulose  (cytosol)
   Genes: WP_068680700.1

85. Rhamnulokinase, EC 2.7.1.5
   ATP + L-Rhamnulose → ADP + H+ + L-Rhamnulose 1-phosphate  (cytosol)
   Genes: WP_082967266.1

86. Sucrose hydrolyzing enzyme, EC 3.2.1.48
   H2O + Sucrose → D-Fructose + D-Glucose  (cytosol)
   Genes: WP_068682963.1 or WP_082967707.1

87. Uridine hydrolase, EC 3.2.2.3
   H2O + Uridine → D-Ribose + Uracil  (cytosol)
   Genes: WP_068684670.1

88. Xylose isomerase, EC 5.3.1.5
   D-Xylose ⇌ D-Xylulose  (cytosol)
   Genes: WP_068684839.1

89. Xylulokinase, EC 2.7.1.17
   ATP + D-Xylulose → ADP + H+ + D-Xylulose 5-phosphate  (cytosol)
   Genes: WP_068684841.1 or WP_068686928.1

90. L-xylulokinase, EC 2.7.1.53
   ATP + L-Xylulose → ADP + H+ + L-Xylulose 5-phosphate  (cytosol)

91. L-xylulose 5-phosphate 3-epimerase, EC 5.1.3.22
   L-Xylulose 5-phosphate → L-Ribulose 5-phosphate  (cytosol)
   Genes: WP_068679729.1 or WP_068686393.1

92. Gamma-glutamyl-gamma aminobutyric acid dehydrogenase, EC 1.2.1.-
   Gamma-glutamyl-gamma-butyraldehyde + H2O + NADP+ ⇌ Gamma-glutamyl-gamma aminobutyric acid + 2 H+ + NADPH  (cytosol)
   Genes: WP_068687087.1

93. Gamma-glutamyl-gamma-aminobutyric acid hydrolase, EC 3.5.1.94
   Gamma-glutamyl-gamma aminobutyric acid + H2O → 4-Aminobutanoate + L-Glutamate  (cytosol)
   Genes: WP_068686860.1

94. Gamma glutamyl putrescine synthase, EC 6.3.1.11
   ATP + L-Glutamate + Putrescine → ADP + Gamma-glutamyl-putrescine + H+ + Phosphate  (cytosol)

95. Gamma glutamyl putrescine oxidase
   Gamma-glutamyl-putrescine + H2O + O2 → Gamma-glutamyl-gamma-butyraldehyde + Hydrogen peroxide + Ammonium  (cytosol)
   Genes: WP_068679794.1

Subsystem: Alternate Carbon Metabolism